A KEGG organism pathway
Organism: Leptidea sinapis (Wood White) (Eukaryotes > Animals > Insects > Lepidoptera)
Genes are placed on KEGG's reference pathway by orthology. The organism may not use every step.

Reaction sequence 1:
Step 1: L-Glutamate => gamma-L-Glutamyl-L-cysteine. ATP + L-Glutamate + L-Cysteine <=> ADP + Orthophosphate + gamma-L-Glutamyl-L-cysteine (R00894, EC 6.3.2.2). Catalysed by glutamate---cysteine ligase catalytic subunit: Gclc (126971313); glutamate---cysteine ligase regulatory subunit: Gclm (126969941).
Step 2: gamma-L-Glutamyl-L-cysteine => Glutathione. ATP + gamma-L-Glutamyl-L-cysteine + Glycine <=> ADP + Orthophosphate + Glutathione (R00497, EC 6.3.2.3). Catalysed by glutathione synthase: 126970992.

Further reactions:
* gamma-L-Glutamyl-L-cysteine => L-Cysteine + 5-Oxoproline. gamma-L-Glutamyl-L-cysteine <=> 5-Oxoproline + L-Cysteine (R02743, EC 4.3.2.9). Catalysed by gamma-glutamylcyclotransferase: 126966617, 126966620.
* 5-Oxoproline => L-Glutamate. ATP + 5-Oxoproline + 2 H2O <=> ADP + Orthophosphate + L-Glutamate (R00251, EC 3.5.2.9). Catalysed by 5-oxoprolinase (ATP-hydrolysing): 126969874.
* Glutathione => Glutathione disulfide. Hydrogen peroxide + 2 Glutathione <=> Glutathione disulfide + 2 H2O (R00274, EC 1.11.1.9). Catalysed by glutathione peroxidase: Gtpx (126975270).
* Glutathione => Cys-Gly + L-Glutamate. Glutathione + H2O <=> Cys-Gly + L-Glutamate (R00494, EC 3.4.19.13). Catalysed by gamma-glutamyltranspeptidase / glutathione hydrolase: 126964828; gamma-glutamyltranspeptidase / glutathione hydrolase / leukotriene-C4 hydrolase: 126977386, 126979400.
* Cys-Gly => Glycine + L-Cysteine. Cys-Gly + H2O <=> L-Cysteine + Glycine (R00899, EC 3.4.11.1, 3.4.11.2). Catalysed by leucyl aminopeptidase: 126974435, Dip-B (126975194), 126979729; aminopeptidase N: 126967143, 126967147, 126967148, Apn2 (126967153), 126972286; cytosol aminopeptidase: S-Lap (126978847).
* Glutathione + L-Amino acid => (5-L-Glutamyl)-L-amino acid + Cys-Gly. Glutathione + L-Amino acid <=> Cys-Gly + (5-L-Glutamyl)-L-amino acid (R01262, EC 2.3.2.2). Catalysed by gamma-glutamyltranspeptidase / glutathione hydrolase: 126964828; gamma-glutamyltranspeptidase / glutathione hydrolase / leukotriene-C4 hydrolase: 126977386, 126979400.
* (5-L-Glutamyl)-L-amino acid <=> 5-Oxoproline + L-Amino acid (R03749, EC 4.3.2.9). Catalysed by gamma-glutamylcyclotransferase: 126966617, 126966620.
* RX + Glutathione => R-S-Glutathione. RX + Glutathione <=> Halide + R-S-Glutathione (R03522, EC 2.5.1.18). Catalysed by glutathione S-transferase: GSTd1 (126965808), gfzf (126966751), Mgstl (126971186), 126972193, GSTo2 (126972490), GSTe6 (126973146), GSTo3 (126973274), 126975471, 126975472, 126975473, GSTd2 (126976024), GSTo1 (126978185), GSTt1 (126979648); prostaglandin-H2 D-isomerase / glutathione transferase: 126973893, 126973921, 126973922, 126976136.
* R-S-Glutathione => R-S-Cysteinylglycine + L-Glutamate. R-S-Glutathione + H2O <=> R-S-Cysteinylglycine + L-Glutamate (R03916, EC 2.3.2.2). Catalysed by gamma-glutamyltranspeptidase / glutathione hydrolase: 126964828; gamma-glutamyltranspeptidase / glutathione hydrolase / leukotriene-C4 hydrolase: 126977386, 126979400.
* R-S-Cysteinylglycine => S-Substituted L-cysteine + Glycine. R-S-Cysteinylglycine + H2O <=> S-Substituted L-cysteine + Glycine (R04951, EC 3.4.11.1, 3.4.11.2). Catalysed by leucyl aminopeptidase: 126974435, Dip-B, 126979729; aminopeptidase N: 126967143, 126967147, 126967148, Apn2, 126972286; cytosol aminopeptidase: S-Lap.
* Glutathione <=> Cys-Gly + 5-Oxoproline (R11861, EC 4.3.2.7). Catalysed by glutathione-specific gamma-glutamylcyclotransferase: 126971971, 126976603.
* Glutathione => Glutathione disulfide. 2 Glutathione + ROOH <=> Glutathione disulfide + H2O + ROH (R12578, EC 1.11.1.27). Catalysed by peroxiredoxin 6: Prx6a (126979131).
* Spermidine => Spermine. S-Adenosylmethioninamine + Spermidine <=> 5'-Methylthioadenosine + Spermine (R02869, EC 2.5.1.22). Catalysed by spermine synthase: Sms (126972998).
* Tryparedoxin => Tryparedoxin disulfide. 2'-Deoxyribonucleoside diphosphate + Tryparedoxin disulfide + H2O <=> Ribonucleoside diphosphate + Tryparedoxin (R08363, EC 1.17.4.1). Catalysed by ribonucleoside-diphosphate reductase subunit M1: RnrL (126971571); ribonucleoside-diphosphate reductase subunit M2: RnrS (126976379).
* Trypanothione => Trypanothione disulfide. 2'-Deoxyribonucleoside diphosphate + Trypanothione disulfide + H2O <=> Ribonucleoside diphosphate + Trypanothione (R08364, EC 1.17.4.1). Catalysed by ribonucleoside-diphosphate reductase subunit M1: RnrL; ribonucleoside-diphosphate reductase subunit M2: RnrS.
* NADP+ => NADPH. Isocitrate + NADP+ <=> 2-Oxoglutarate + CO2 + NADPH + H+ (R00267, EC 1.1.1.42). Catalysed by isocitrate dehydrogenase: Idh (126966514), 126971312.
* NADP+ => NADPH. 6-Phospho-D-gluconate + NADP+ <=> D-Ribulose 5-phosphate + CO2 + NADPH + H+ (R01528, EC 1.1.1.44). Catalysed by 6-phosphogluconate dehydrogenase: Pgd (126971395).
* NADP+ => NADPH. beta-D-Glucose 6-phosphate + NADP+ <=> D-Glucono-1,5-lactone 6-phosphate + NADPH + H+ (R02736, EC 1.1.1.363, 1.1.1.49). Catalysed by glucose-6-phosphate 1-dehydrogenase: Zw (126972644).
* L-Ornithine => Putrescine. L-Ornithine <=> Putrescine + CO2 (R00670, EC 4.1.1.17). Catalysed by ornithine decarboxylase: 126969918, 126970415, 126970417.
* Putrescine => Spermidine. S-Adenosylmethioninamine + Putrescine <=> 5'-Methylthioadenosine + Spermidine (R01920, EC 2.5.1.16). Catalysed by spermidine synthase: SpdS (126971808).
* Cadaverine => Aminopropylcadaverine. S-Adenosylmethioninamine + Cadaverine <=> 5'-Methylthioadenosine + Aminopropylcadaverine (R08359, EC 2.5.1.16). Catalysed by spermidine synthase: SpdS.

Name of this pathway: Glutathione metabolism - Leptidea sinapis (Wood White)
KEGG pathway lsin00480
Class: Metabolism > Metabolism of other amino acids

Modules complete in this genome:
* Glutathione biosynthesis, glutamate => glutathione (M00118)
